A KEGG organism pathway
Organism: Gemella sp. oral taxon 928 (Prokaryotes > Bacteria > Bacilli > Gemella)
The steps and any description are KEGG's general ones. This genome's genes are matched to them by orthology.

Genes
- AXE85_03335: transcription-repair coupling factor [K03723; EC 5.6.2.4]
- AXE85_05820: ABC-ATPase UvrA [K03701]
- AXE85_04245: excinuclease ABC subunit B [K03702]
- AXE85_04700: excinuclease ABC subunit C [K03703]
- AXE85_04685: ATP-dependent helicase [K03657; EC 5.6.2.4]
- AXE85_00065: DNA polymerase I [K02335; EC 2.7.7.7]

The pathway described above: Nucleotide excision repair - Gemella sp. oral taxon 928
KEGG pathway got03420
Class: Genetic Information Processing > Replication and repair
